# Cytoskeleton organisation > microtubular network > Kinesin microtubule-based motor protein activities > motor protein (Kinesin-1)

Organism: Allium sativum
Source: MapMan bin assignment (PLAZA 5.0)

Genes assigned to this bin (1):
- Asa1G02782

Identifier: 20.1.3.1
Parent bin: Cytoskeleton organisation > microtubular network > Kinesin microtubule-based motor protein activities
